A KEGG organism pathway
Organism: Paracoccidioides lutzii Pb01 (Eukaryotes > Fungi > Ascomycetes > Eurotiomycetes)
The steps and any description are KEGG's general ones. This genome's genes are matched to them by orthology.
Only part of this genome's gene assignments is listed here.

## Reactions
  2-Oxo-3-hydroxy-4-phosphobutanoate <=> O-Phospho-4-hydroxy-L-threonine. O-Phospho-4-hydroxy-L-threonine + 2-Oxoglutarate <=> 2-Oxo-3-hydroxy-4-phosphobutanoate + L-Glutamate (R05085, EC 2.6.1.52). Catalysed by phosphoserine aminotransferase: PAAG_03613.
  Pyridoxine phosphate => Pyridoxal phosphate. Pyridoxine phosphate + Oxygen <=> Hydrogen peroxide + Pyridoxal phosphate (R00278, EC 1.4.3.5). Catalysed by pyridoxamine 5'-phosphate oxidase: PAAG_02294, PAAG_02323.
  D-Ribose 5-phosphate + D-Glyceraldehyde 3-phosphate + L-Glutamine => Pyridoxal phosphate. D-Ribose 5-phosphate + D-Glyceraldehyde 3-phosphate + L-Glutamine <=> Pyridoxal phosphate + L-Glutamate + 3 H2O + Orthophosphate (R10089, EC 4.3.3.6). Catalysed by pyridoxal 5'-phosphate synthase pdxS subunit: PAAG_07321; pyridoxal 5'-phosphate synthase pdxT subunit: PAAG_07505.
  O-Phospho-4-hydroxy-L-threonine => 4-Hydroxy-L-threonine. O-Phospho-4-hydroxy-L-threonine + H2O <=> 4-Hydroxy-L-threonine + Orthophosphate (R05086, EC 4.2.3.1). Catalysed by threonine synthase: PAAG_07760.
  Pyridoxine <=> Pyridoxal. Pyridoxine + NADP+ <=> Pyridoxal + NADPH + H+ (R01708, EC 1.1.1.65). Catalysed by pyridoxine 4-dehydrogenase: PAAG_02861.
  Pyridoxal => Pyridoxal phosphate. ATP + Pyridoxal <=> ADP + Pyridoxal phosphate (R00174, EC 2.7.1.35). Catalysed by pyridoxine kinase: PAAG_05612.
  Pyridoxine <=> Pyridoxal. Pyridoxine + Oxygen <=> Pyridoxal + Hydrogen peroxide (R01711, EC 1.4.3.5). Catalysed by pyridoxamine 5'-phosphate oxidase: PAAG_02294, PAAG_02323.
  Pyridoxine => Pyridoxine phosphate. ATP + Pyridoxine <=> ADP + Pyridoxine phosphate (R01909, EC 2.7.1.35). Catalysed by pyridoxine kinase: PAAG_05612.
  Pyridoxamine phosphate => Pyridoxal phosphate. Pyridoxamine phosphate + H2O + Oxygen <=> Pyridoxal phosphate + Ammonia + Hydrogen peroxide (R00277, EC 1.4.3.5). Catalysed by pyridoxamine 5'-phosphate oxidase: PAAG_02294, PAAG_02323.
  Pyridoxamine <=> Pyridoxal. Pyridoxamine + H2O + Oxygen <=> Pyridoxal + Ammonia + Hydrogen peroxide (R01710, EC 1.4.3.5). Catalysed by pyridoxamine 5'-phosphate oxidase: PAAG_02294, PAAG_02323.
  Pyridoxamine => Pyridoxamine phosphate. ATP + Pyridoxamine <=> ADP + Pyridoxamine phosphate (R02493, EC 2.7.1.35). Catalysed by pyridoxine kinase: PAAG_05612.

This pathway is Vitamin B6 metabolism - Paracoccidioides lutzii Pb01.
KEGG pathway pbl00750
Class: Metabolism > Metabolism of cofactors and vitamins

## Modules complete in this genome
  Pyridoxal phosphate biosynthesis, R5P + glyceraldehyde-3P + glutamine => pyridoxal-P (M00916)
